Organism: Ictidomys tridecemlineatus. Proteins placed by automatic annotation (unreviewed entries).

Sub-pathway: pyruvate from L-alanine
Step 1 of 1: alanine transaminase (EC 2.6.1.2). Genes: Gpt (I3MEX4), Gpt2 (I3MNP3)
  L-alanine + 2-oxoglutarate = pyruvate + L-glutamate [RHEA:19453]

Pathway: L-alanine degradation via transaminase pathway (amino-acid degradation) in Ictidomys tridecemlineatus.
